# Purine metabolism - Indolivaga capnocytophagoides SMU001
KEGG pathway icn00230
Organism: Indolivaga capnocytophagoides SMU001
Genes are placed on KEGG's reference pathway by orthology. The organism may not use every step.
Only part of this genome's gene assignments is listed here.
Class: Metabolism > Nucleotide metabolism

Reactions
* 5'-Phosphoribosyl-N-formylglycinamide => 2-(Formamido)-N1-(5'-phosphoribosyl)acetamidine. ATP + 5'-Phosphoribosyl-N-formylglycinamide + L-Glutamine + H2O <=> ADP + Orthophosphate + 2-(Formamido)-N1-(5'-phosphoribosyl)acetamidine + L-Glutamate (R04463, EC 6.3.5.3). Catalysed by phosphoribosylformylglycinamidine synthase: purL (DCPSUM001_07800).
* Xanthosine 5'-phosphate => GMP. ATP + Xanthosine 5'-phosphate + Ammonia <=> AMP + Diphosphate + GMP (R01230, EC 6.3.5.2). Catalysed by GMP synthase (glutamine-hydrolysing): guaA (DCPSUM001_22660).
* Xanthosine 5'-phosphate => GMP. ATP + Xanthosine 5'-phosphate + L-Glutamine + H2O <=> AMP + Diphosphate + GMP + L-Glutamate (R01231, EC 6.3.5.2). Catalysed by GMP synthase (glutamine-hydrolysing): guaA.
* Hypoxanthine => IMP. IMP + Diphosphate <=> Hypoxanthine + 5-Phospho-alpha-D-ribose 1-diphosphate (R01132, EC 2.4.2.8). Catalysed by hypoxanthine phosphoribosyltransferase: hpt (DCPSUM001_13480).
* Xanthine => Xanthosine 5'-phosphate. Xanthosine 5'-phosphate + Diphosphate <=> Xanthine + 5-Phospho-alpha-D-ribose 1-diphosphate (R02142, EC 2.4.2.8). Catalysed by hypoxanthine phosphoribosyltransferase: hpt.
* Guanine => GMP. GMP + Diphosphate <=> Guanine + 5-Phospho-alpha-D-ribose 1-diphosphate (R01229, EC 2.4.2.8). Catalysed by hypoxanthine phosphoribosyltransferase: hpt.
